Organism: Miscanthus sinensis
Source: MapMan bin assignment (PLAZA 5.0)

Genes assigned to this bin (2):
- Misin11G213800
- Misin12G203700

MapMan bin: Protein translocation > peroxisome > importomer translocation system > receptor export system > Pex1-Pex6 subcomplex > component Pex6
Identifier: 23.4.1.5.1.2
Parent bin: Protein translocation > peroxisome > importomer translocation system > receptor export system > Pex1-Pex6 subcomplex
